Sphingolipid metabolism - Streptomyces caniscabiei
KEGG pathway scae00600
Organism: Streptomyces caniscabiei (Prokaryotes > Bacteria > Actinomycetota > Streptomyces)
Projected from a reference pathway through KEGG orthologs, so not all of it need apply to this organism.
Class: Metabolism > Lipid metabolism

[Reactions]
- Digalactosylceramide => Galactosylceramide. Digalactosylceramide + H2O <=> Galactosylceramide + D-Galactose (R04019, EC 3.2.1.22). Catalysed by alpha-galactosidase: IHE65_05655.
- Lactosylceramide => Glucosylceramide. Lactosylceramide + H2O <=> Glucosylceramide + D-Galactose (R03355, EC 3.2.1.23). Catalysed by beta-galactosidase: IHE65_40285, IHE65_21750, IHE65_09465, IHE65_00470, IHE65_03500, IHE65_06220.
- Gangliotriaosylceramide-II3 sulfate => Lactosylceramide sulfate. Gangliotriaosylceramide-II3 sulfate + H2O <=> Lactosylceramide sulfate + N-Acetyl-D-galactosamine (R12963, EC 3.2.1.52). Catalysed by hexosaminidase: IHE65_27620, IHE65_16615, IHE65_28430.
- Globoside => alpha-D-Galactosyl-(1->4)-beta-D-galactosyl-(1->4)-beta-D-glucosyl-(1<->1)-ceramide. alpha-D-Galactosyl-(1->4)-beta-D-galactosyl-(1->4)-beta-D-glucosyl-(1<->1)-ceramide + N-Acetyl-D-galactosamine <=> Globoside + H2O (R04184, EC 3.2.1.52). Catalysed by hexosaminidase: IHE65_27620, IHE65_16615, IHE65_28430.
- alpha-D-Galactosyl-(1->4)-beta-D-galactosyl-(1->4)-beta-D-glucosyl-(1<->1)-ceramide => Lactosylceramide. alpha-D-Galactosyl-(1->4)-beta-D-galactosyl-(1->4)-beta-D-glucosyl-(1<->1)-ceramide + H2O <=> D-Galactose + Lactosylceramide (R03618, EC 3.2.1.22). Catalysed by alpha-galactosidase: IHE65_05655.
- N-Acetyl-D-galactosaminyl-(N-acetylneuraminyl)-D-galactosyl-D-glucosylceramide => GM3. N-Acetyl-D-galactosaminyl-(N-acetylneuraminyl)-D-galactosyl-D-glucosylceramide + H2O <=> GM3 + N-Acetyl-D-galactosamine (R04586, EC 3.2.1.52). Catalysed by hexosaminidase: IHE65_27620, IHE65_16615, IHE65_28430.
- GA2 => Lactosylceramide. GA2 + H2O <=> Lactosylceramide + N-Acetyl-D-galactosamine (R03492, EC 3.2.1.52). Catalysed by hexosaminidase: IHE65_27620, IHE65_16615, IHE65_28430.
